RNA processing > organelle machinery > pre-RNA splicing > mitochondrial RNA splicing > splicing factor (RUG3)
Chenopodium quinoa, MapMan bin assignment (MapMan store resource 546)

Identifier: 16.6.1.2.14
Parent bin: RNA processing > organelle machinery > pre-RNA splicing > mitochondrial RNA splicing

Genes assigned to this bin (2):
- aur62017861-ra
- aur62003547-ra
